2-deoxy-D-ribose 1-phosphate degradation in Stieleria varia

Class: Carbohydrate degradation. Proteins placed by automatic annotation (unreviewed entries).

Sub-pathway: D-glyceraldehyde 3-phosphate and acetaldehyde from 2-deoxy-alpha-D-ribose 1-phosphate
Step 2 of 2: deoxyribose-phosphate aldolase (EC 4.1.2.4). Genes: deoC2 (Pla52n_57060, A0A5C6A3N9)
  2-deoxy-D-ribose 5-phosphate = D-glyceraldehyde 3-phosphate + acetaldehyde [RHEA:12821]
